# Glycerophospholipid metabolism - Arthrobacter polaris
KEGG pathway apoa00564
Organism: Arthrobacter polaris (Prokaryotes > Bacteria > Actinomycetota > Arthrobacter)
Derived from the reference map by orthology, which does not show that the pathway is active here.
Only part of this genome's gene assignments is listed here.
Class: Metabolism > Lipid metabolism

[Reactions]
* Phosphatidate => CDP-diacylglycerol. CTP + Phosphatidate <=> Diphosphate + CDP-diacylglycerol (R01799, EC 2.7.7.41). Catalysed by phosphatidate cytidylyltransferase: J0916_03445.
* 1,2-Diacyl-sn-glycerol => Phosphatidate. ATP + 1,2-Diacyl-sn-glycerol <=> ADP + Phosphatidate (R02240, EC 2.7.1.107). Catalysed by diacylglycerol kinase (ATP): J0916_10325.
* sn-Glycero-3-phosphocholine => sn-Glycerol 3-phosphate + Choline. sn-Glycero-3-phosphocholine + H2O <=> Choline + sn-Glycerol 3-phosphate (R01030, EC 3.1.4.46). Catalysed by glycerophosphoryl diester phosphodiesterase: J0916_14310.
* sn-Glycerol 3-phosphate <=> Glycerone phosphate. sn-Glycerol 3-phosphate + NAD+ <=> Glycerone phosphate + NADH + H+ (R00842, EC 1.1.1.94). Catalysed by glycerol-3-phosphate dehydrogenase (NAD(P)+): J0916_09045.
* 1-Acyl-sn-glycerol 3-phosphate => Phosphatidate. Phosphatidate + CoA <=> 1-Acyl-sn-glycerol 3-phosphate + Acyl-CoA (R02241, EC 2.3.1.51). Catalysed by 1-acyl-sn-glycerol-3-phosphate acyltransferase: J0916_04360, J0916_04485, J0916_06985.
* sn-Glycerol 3-phosphate <=> Glycerone phosphate. sn-Glycerol 3-phosphate + NADP+ <=> Glycerone phosphate + NADPH + H+ (R00844, EC 1.1.1.94). Catalysed by glycerol-3-phosphate dehydrogenase (NAD(P)+): J0916_09045.
* sn-Glycerol 3-phosphate <=> Glycerone phosphate. sn-Glycerol 3-phosphate + FAD <=> Glycerone phosphate + FADH2 (R00848, EC 1.1.5.3). Catalysed by glycerol-3-phosphate dehydrogenase: J0916_07475.
* sn-Glycero-3-phosphoethanolamine => Ethanolamine + sn-Glycerol 3-phosphate. sn-Glycero-3-phosphoethanolamine + H2O <=> Ethanolamine + sn-Glycerol 3-phosphate (R01470, EC 3.1.4.46). Catalysed by glycerophosphoryl diester phosphodiesterase: J0916_14310.
* CDP-diacylglycerol => Phosphatidylglycerophosphate. CDP-diacylglycerol + sn-Glycerol 3-phosphate <=> CMP + Phosphatidylglycerophosphate (R01801, EC 2.7.8.5). Catalysed by CDP-diacylglycerol---glycerol-3-phosphate 3-phosphatidyltransferase: pgsA (J0916_03780).
